A KEGG organism pathway
Organism: Pseudomonas kribbensis (Prokaryotes > Bacteria > other Gammaproteobacteria > Pseudomonas)
Projected from a reference pathway through KEGG orthologs, so not all of it need apply to this organism.
Only part of this genome's gene assignments is listed here.

Reactions
  5-Carboxy-2-pentenoyl-CoA => (3S)-3-Hydroxyadipyl-CoA. 5-Carboxy-2-pentenoyl-CoA + H2O <=> (3S)-3-Hydroxyadipyl-CoA (R06942, EC 4.2.1.17). Catalysed by enoyl-CoA hydratase: DLD99_15025; 3-hydroxyacyl-CoA dehydrogenase / enoyl-CoA hydratase / 3-hydroxybutyryl-CoA epimerase: DLD99_09535; 3-hydroxyacyl-CoA dehydrogenase / enoyl-CoA hydratase / 3-hydroxybutyryl-CoA epimerase / enoyl-CoA isomerase: fadB (DLD99_19375).
  (3S)-3-Hydroxyadipyl-CoA => 3-Oxoadipyl-CoA. (3S)-3-Hydroxyadipyl-CoA + NAD+ <=> 3-Oxoadipyl-CoA + NADH + H+ (R06941, EC 1.1.1.35). Catalysed by 3-hydroxyacyl-CoA dehydrogenase / enoyl-CoA hydratase / 3-hydroxybutyryl-CoA epimerase: DLD99_09535; 3-hydroxyacyl-CoA dehydrogenase / enoyl-CoA hydratase / 3-hydroxybutyryl-CoA epimerase / enoyl-CoA isomerase: fadB.
  Cyclohexyl isocyanide => N-Cyclohexylformamide. N-Cyclohexylformamide <=> Cyclohexyl isocyanide + H2O (R05771, EC 4.2.1.103). Catalysed by cyclohexyl-isocyanide hydratase: DLD99_10010.

This pathway is Caprolactam degradation - Pseudomonas kribbensis.
KEGG pathway pke00930
Class: Metabolism > Xenobiotics biodegradation and metabolism
